Fatty acid activation in Clostridium cellulovorans 743B
Subsystem of EMBL GEMs Clostridium cellulovorans 743B, a genome-scale metabolic model of Clostridium cellulovorans 743B. It holds 5 reactions and 3 genes.
The model file names no subsystems; reactions are grouped by the subsystem or pathway that their identifiers have in BiGG, VMH, KEGG or MetaCyc, so a group may be only a fragment of its pathway.

1. Fatty acid  CoA ligase  hexadecanoate, EC 6.2.1.3
   ATP + CoA + Hexadecanoate (n-C16:0) => AMP + Palmitoyl-CoA (n-C16:0CoA) + Diphosphate  (cytosol)
   Genes: WP_010073189.1 or WP_010076502.1 or WP_010077012.1

2. Fatty acid  CoA ligase  hexadecenoate
   ATP + CoA + Hexadecenoate (n-C16:1) => AMP + Hexadecenoyl-CoA (n-C16:1CoA) + Diphosphate  (cytosol)
   Genes: WP_010073189.1 or WP_010076502.1 or WP_010077012.1

3. Fatty acid  CoA ligase  octadecanoate, EC 6.2.1.3
   ATP + CoA + Octadecanoate (n-C18:0) => AMP + Diphosphate + Stearoyl-CoA (n-C18:0CoA)  (cytosol)
   Genes: WP_010073189.1 or WP_010077012.1

4. Fatty acid  CoA ligase  octadecenoate
   ATP + CoA + Octadecenoate (n-C18:1) => AMP + Octadecenoyl-CoA (n-C18:1CoA) + Diphosphate  (cytosol)
   Genes: WP_010073189.1 or WP_010076502.1 or WP_010077012.1

5. Fatty-acid--CoA ligase (octanoate), EC 6.2.1.3
   ATP + CoA + Octanoate (n-C8:0) => AMP + Octanoyl-CoA (n-C8:0CoA) + Diphosphate  (cytosol)
   Genes: WP_010073189.1 or WP_010077012.1

Genes: WP_010073189.1, WP_010076502.1, WP_010077012.1